# Amino acid metabolism > biosynthesis > glutamate family > glutamate-derived amino acids > proline > alternative pathway > ornithine aminotransferase

Organism: Marchantia polymorpha
Source: MapMan bin assignment (PLAZA 5.0)

Genes assigned to this bin (1):
- Mapoly0003s0017

Identifier: 4.1.1.1.4.2.2
Parent bin: Amino acid metabolism > biosynthesis > glutamate family > glutamate-derived amino acids > proline > alternative pathway
